# Base excision repair - Eggerthella sp. YY7918
KEGG pathway eyy03410
Organism: Eggerthella sp. YY7918 (Prokaryotes > Bacteria > Actinomycetota > Eggerthella)
The steps and any description are KEGG's general ones. This genome's genes are matched to them by orthology.
Class: Genetic Information Processing > Replication and repair

Genes
Nth (EGYY_12420): predicted EndoIII protein [K10773; EC 3.2.2.-, 4.2.99.18]
MutY (EGYY_12300): A/G-specific DNA glycosylase [K03575; EC 3.2.2.31]
EGYY_16140: hypothetical protein [K01246; EC 3.2.2.20]
EGYY_26040: uracil-DNA glycosylase [K21929; EC 3.2.2.27]
EGYY_27130: hypothetical protein [K01142; EC 3.1.11.2]
Nfo (EGYY_06640): endonuclease IV [K01151; EC 3.1.21.2]
EGYY_19930: hypothetical protein [K02335; EC 2.7.7.7]
RecJ (EGYY_25950): single-stranded DNA-specific exonuclease [K07462; EC 3.1.-.-]
EGYY_21750: hypothetical protein [K01972; EC 6.5.1.2]
